One subsystem of KBase model GCF_000812185.1, a genome-scale metabolic model of Candidatus Nitrosopelagicus brevis: 13 reactions and 13 genes.
The model file names no subsystems; reactions are grouped by the subsystem or pathway that their identifiers have in BiGG, VMH, KEGG or MetaCyc, so a group may be only a fragment of its pathway.

- ATP + L-Aspartate <-> ADP + 4-Phospho-L-aspartate in the cytosol. ATP:L-aspartate 4-phosphotransferase (EC 2.7.2.4), encoded by T478_RS07140.
- NADPH + H+ + 4-Phospho-L-aspartate -> NADP + Phosphate + L-Aspartate4-semialdehyde in the cytosol. L-Aspartate-4-semialdehyde:NADP+ oxidoreductase (phosphorylating) (EC 1.2.1.11), encoded by asd.
- NAD + L-Homoserine <-> NADH + H+ + L-Aspartate4-semialdehyde in the cytosol. L-Homoserine:NAD+ oxidoreductase (EC 1.1.1.3), encoded by T478_RS04110.
- NADP + L-Homoserine <-> NADPH + H+ + L-Aspartate4-semialdehyde in the cytosol. L-Homoserine:NADP+ oxidoreductase (EC 1.1.1.3), encoded by T478_RS04110.
- ATP + Glycerate <-> ADP + H+ + 3-Phosphoglycerate in the cytosol. ATP:(R)-glycerate 3-phosphotransferase (EC 2.7.1.31), encoded by T478_RS04480.
- NAD + 3-Phosphoglycerate <-> NADH + H+ + 3-Phosphonooxypyruvate in the cytosol. 3-Phospho-D-glycerate:NAD+ 2-oxidoreductase (EC 1.1.1.95), encoded by T478_RS05025.
- L-Glutamate + 3-Phosphonooxypyruvate -> 2-Oxoglutarate + phosphoserine in the cytosol. 3-Phosphoserine:2-oxoglutarate aminotransferase (EC 2.6.1.52), no gene assigned.
- H2O + phosphoserine -> Phosphate + L-Serine in the cytosol. O-phospho-L-serine phosphohydrolase (EC 3.1.3.3), encoded by serB.
- H2O + Glycine + 5-10-Methylenetetrahydrofolate <-> L-Serine + Tetrahydrofolate in the cytosol. 5,10-Methylenetetrahydrofolate:glycine hydroxymethyltransferase (EC 2.1.2.1), encoded by glyA.
- L-Serine + Indoleglycerol phosphate -> H2O + L-Tryptophan + Glyceraldehyde3-phosphate in the cytosol. L-serine hydro-lyase [adding 1-C-(indol-3-yl)glycerol 3-phosphate; L-tryptophan and glyceraldehyde-3-phosphate-forming] (EC 4.2.1.20), encoded by trpB and trpA.
- ATP + L-Homoserine <-> ADP + H+ + O-Phospho-L-homoserine in the cytosol. ATP:L-homoserine O-phosphotransferase (EC 2.7.1.39), encoded by T478_RS00185.
- H2O + O-Phospho-L-homoserine -> Phosphate + L-Threonine in the cytosol. O-phospho-L-homoserine phosphate-lyase (adding water;L-threonine-forming) (EC 4.2.3.1, 4.2.99.2), encoded by T478_RS06370 and thrC.
- L-Threonine -> NH3 + 2-Oxobutyrate in the cytosol. L-threonine ammonia-lyase (2-oxobutanoate-forming) (EC 4.3.1.19), encoded by ilvA.

Genes: T478_RS07140, T478_RS04480, glyA, T478_RS04110, asd, ilvA, T478_RS00185, serB, T478_RS06370, thrC, T478_RS05025, trpB, trpA

Subsystem: Glycine, serine and threonine metabolism